Pathway: Butanoate metabolism - Aureispira anguillae
KEGG pathway aup00650
Organism: Aureispira anguillae (Prokaryotes > Bacteria > Bacteroidota > Aureispira)
Genes are placed on KEGG's reference pathway by orthology. The organism may not use every step.
Only part of this genome's gene assignments is listed here.
Class: Metabolism > Carbohydrate metabolism

Reactions
- Acetyl-CoA <=> Acetoacetyl-CoA. 2 Acetyl-CoA <=> CoA + Acetoacetyl-CoA (R00238, EC 2.3.1.9). Catalysed by acetyl-CoA C-acetyltransferase: AsAng_0010930, AsAng_0025230.
- (S)-3-Hydroxy-3-methylglutaryl-CoA => Acetoacetate + Acetyl-CoA. (S)-3-Hydroxy-3-methylglutaryl-CoA <=> Acetyl-CoA + Acetoacetate (R01360, EC 4.1.3.4). Catalysed by hydroxymethylglutaryl-CoA lyase: AsAng_0025750.
- Succinate semialdehyde => Succinate. Succinate semialdehyde + NAD+ + H2O <=> Succinate + NADH + H+ (R00713, EC 1.2.1.16). Catalysed by succinate-semialdehyde dehydrogenase / glutarate-semialdehyde dehydrogenase: AsAng_0001280.
- Succinate semialdehyde => Succinate. Succinate semialdehyde + NADP+ + H2O <=> Succinate + NADPH + H+ (R00714, EC 1.2.1.16, 1.2.1.79). Catalysed by succinate-semialdehyde dehydrogenase / glutarate-semialdehyde dehydrogenase: AsAng_0001280.
- Acetoacetate <=> Acetoacetyl-CoA. Succinyl-CoA + Acetoacetate <=> Succinate + Acetoacetyl-CoA (R00410, EC 2.8.3.5). Catalysed by 3-oxoacid CoA-transferase subunit A: AsAng_0028290; 3-oxoacid CoA-transferase subunit B: AsAng_0028270.
- Succinate <=> Fumarate. Quinone + Succinate <=> Hydroquinone + Fumarate (R02164, EC 1.3.5.1). Catalysed by succinate dehydrogenase flavoprotein subunit: AsAng_0046320; succinate dehydrogenase iron-sulfur subunit: AsAng_0046330.
- Pyruvate => (S)-2-Acetolactate. (S)-2-Acetolactate + CO2 <=> 2 Pyruvate (R00226, EC 2.2.1.6). Catalysed by acetolactate synthase I/II/III large subunit: AsAng_0026520; acetolactate synthase I/III small subunit: AsAng_0026510.
- Crotonoyl-CoA <=> (S)-3-Hydroxybutanoyl-CoA. (S)-3-Hydroxybutanoyl-CoA <=> Crotonoyl-CoA + H2O (R03026, EC 4.2.1.150, 4.2.1.17). Catalysed by short-chain-enoyl-CoA hydratase: AsAng_0042740; 3-hydroxyacyl-CoA dehydrogenase / enoyl-CoA hydratase / 3-hydroxybutyryl-CoA epimerase: AsAng_0025250.
- (S)-3-Hydroxybutanoyl-CoA <=> Acetoacetyl-CoA. (S)-3-Hydroxybutanoyl-CoA + NAD+ <=> Acetoacetyl-CoA + NADH + H+ (R01975, EC 1.1.1.35). Catalysed by 3-hydroxyacyl-CoA dehydrogenase / enoyl-CoA hydratase / 3-hydroxybutyryl-CoA epimerase: AsAng_0025250; 3-hydroxyacyl-CoA dehydrogenase: AsAng_0007000.
- (S)-3-Hydroxybutanoyl-CoA <=> Acetoacetyl-CoA. (S)-3-Hydroxybutanoyl-CoA + NADP+ <=> Acetoacetyl-CoA + NADPH + H+ (R01976, EC 1.1.1.157). Catalysed by 3-hydroxybutyryl-CoA dehydrogenase: AsAng_0017990, AsAng_0025670.
- (S)-3-Hydroxybutanoyl-CoA <=> (R)-3-Hydroxybutanoyl-CoA (R03276, EC 5.1.2.3). Catalysed by 3-hydroxyacyl-CoA dehydrogenase / enoyl-CoA hydratase / 3-hydroxybutyryl-CoA epimerase: AsAng_0025250.
